UMP biosynthesis via de novo pathway in Corynebacterium terpenotabidum Y-11

Class: Pyrimidine metabolism. Proteins placed by automatic annotation (unreviewed entries).

Sub-pathway: (S)-dihydroorotate from bicarbonate
Step 1 of 3: carbamoyl-phosphate synthase (glutamine-hydrolyzing) (EC 6.3.5.5); glutaminase (EC 3.5.1.2). Genes: carA (A606_05940, S4XGQ5)
  hydrogencarbonate + L-glutamine + 2 ATP + H2O = carbamoyl phosphate + L-glutamate + 2 ADP + phosphate + 2 H(+) [RHEA:18633]
  L-glutamine + H2O = L-glutamate + NH4(+) [RHEA:15889]
Step 1 of 3: carbamoyl-phosphate synthase (glutamine-hydrolyzing) (EC 6.3.5.5); carbamoyl-phosphate synthase (ammonia) (EC 6.3.4.16). Genes: carB (A606_05935, S4XE49)
  hydrogencarbonate + L-glutamine + 2 ATP + H2O = carbamoyl phosphate + L-glutamate + 2 ADP + phosphate + 2 H(+) [RHEA:18633]
  hydrogencarbonate + NH4(+) + 2 ATP = carbamoyl phosphate + 2 ADP + phosphate + 2 H(+) [RHEA:18029]
Step 2 of 3: aspartate carbamoyltransferase (EC 2.1.3.2). Genes: pyrB (A606_05950, S4XCI5)
  carbamoyl phosphate + L-aspartate = N-carbamoyl-L-aspartate + phosphate + H(+) [RHEA:20013]
Step 3 of 3: dihydroorotase (EC 3.5.2.3). Genes: pyrC (A606_05945, S4XE54)
  (S)-dihydroorotate + H2O = N-carbamoyl-L-aspartate + H(+) [RHEA:24296]

Sub-pathway: orotate from (S)-dihydroorotate (quinone route)
Step 1 of 1: dihydroorotate dehydrogenase (quinone) (EC 1.3.5.2). Genes: pyrD (A606_05625, S4XCC3)
  (S)-dihydroorotate + a quinone = orotate + a quinol [RHEA:30187]

Sub-pathway: UMP from orotate
Step 1 of 2: orotate phosphoribosyltransferase (EC 2.4.2.10). Genes: pyrE (A606_01505, S4XBK7)
  orotidine 5'-phosphate + diphosphate = orotate + 5-phospho-alpha-D-ribose 1-diphosphate [RHEA:10380]
Step 2 of 2: orotidine-5'-phosphate decarboxylase (EC 4.1.1.23). Genes: pyrF (A606_05930, S4XJT9)
  orotidine 5'-phosphate + H(+) = UMP + CO2 [RHEA:11596]
